Biosynthesis of unsaturated fatty acids in Brucella ovis (strain ATCC 25840 / 63/290 / NCTC 10512)
Subsystem of Path2Models BMID000000141488, a genome-scale metabolic model of Brucella ovis (strain ATCC 25840 / 63/290 / NCTC 10512). It holds 10 reactions and 14 genes.
The model assigns no subsystems; reactions are grouped by the KEGG pathway of their KEGG reaction, so a group may be only a fragment of its pathway. Arrows are two-way because the pipeline did not curate directions.

- H(+) + NADH(2-) + (2E)-Octadecenoyl-[acp] <=> Octadecanoyl-[acyl-carrier protein] + NAD(+) in the intracellular. R07765 (EC 1.3.1.93), encoded by fabI or fabI. KEGG R07765.
- H2O + (2E)-Octadecenoyl-[acp] <=> 3-Hydroxyoctadecanoyl-[acp] in the intracellular. R07764 (EC 4.2.1.134), encoded by fabZ. KEGG R07764.
- H(+) + 3-Oxostearoyl-[acp] + NADPH <=> 3-Hydroxyoctadecanoyl-[acp] + NADP(+) in the intracellular. R07763 (EC 1.1.1.100), encoded by fabG or fabG or BOV_RS14015 or BOV_RS15200. KEGG R07763.
- H(+) + 3-oxooctadecanoyl-CoA(4-) + NADPH <=> 3-hydroxyoctadecanoyl-CoA(4-) + NADP(+) in the intracellular. R07759 (EC 1.1.1.-, 1.1.1.211, 1.1.1.330), encoded by fabG or fabG or BOV_RS14015 or BOV_RS15200. KEGG R07759.
- CO(2) + 3-Oxostearoyl-[acp] + holo-[acyl-carrier protein] <=> carboxyacetyl-[acyl-carrier protein] + palmitoyl-[acyl-carrier protein] in the intracellular. R07762 (EC 2.3.1.179, 2.3.1.199, 2.3.1.41), encoded by fabF or BOV_RS04205 or BOV_RS04210 or fabB. KEGG R07762.
- H2O + (2E,6Z,9Z,12Z,15Z,18Z)-Tetracosahexa-2,6,9,12,15,18-enoyl-CoA <=> (6Z,9Z,12Z,15Z,18Z)-3-Hydroxytetracosapenta-6,9,12,15,18-enoyl-CoA in the intracellular. R07951 (EC 4.2.1.-), encoded by BOV_RS14105. KEGG R07951.
- H2O + palmitoyl-CoA <=> H(+) + palmitate + CoA in the intracellular. Palmitoyl-CoA hydrolase (EC 3.1.2.2, 3.1.2.22), encoded by BOV_RS07200 or tesB or BOV_RS00410 or BOV_RS01545. KEGG R01274.
- H2O + stearoyl-CoA(4-) <=> H(+) + CoA + stearate in the intracellular. Stearoyl-CoA hydrolase (EC 3.1.2.2, 3.1.2.20), encoded by tesB or BOV_RS00410. KEGG R08174.
- H2O + oleoyl-CoA(4-) <=> H(+) + CoA + oleate in the intracellular. Oleoyl-CoA hydrolase (EC 3.1.2.-, 3.1.2.2, 3.1.2.20), encoded by tesB or BOV_RS00410. KEGG R08176.
- H2O + (2E,6Z,9Z,12Z,15Z,18Z,21Z)-Tetracosahepta-2,6,9,12,15,18,21-enoyl- CoA <=> (6Z,9Z,12Z,15Z,18Z,21Z)-3-Hydroxytetracosahexa-6,9,12,15,18,21- enoyl-CoA in the intracellular. R07935 (EC 4.2.1.-, 4.2.1.74), encoded by BOV_RS14105. KEGG R07935.